# Galactose metabolism - Arcanobacterium canis
KEGG pathway acas00052
Organism: Arcanobacterium canis (Prokaryotes > Bacteria > Actinomycetota > Arcanobacterium)
Derived from the reference map by orthology, which does not show that the pathway is active here.
Class: Metabolism > Carbohydrate metabolism

[Galactose degradation, Leloir pathway, galactose => alpha-D-glucose-1P (module M00632, partly present)]
Step 1: D-Galactose <=> alpha-D-Galactose (R10619, EC 5.1.3.3). Catalysed by aldose 1-epimerase: P7079_03420.
Step 2: alpha-D-Galactose => alpha-D-Galactose 1-phosphate. ATP + alpha-D-Galactose <=> ADP + alpha-D-Galactose 1-phosphate (R01092, EC 2.7.1.6). Catalysed by galactokinase: galK (P7079_08280).
Step 3: alpha-D-Galactose 1-phosphate + UDP-glucose <=> UDP-alpha-D-galactose + D-Glucose 1-phosphate. Reaction R00955. No gene is listed for this step.
Step 4: UDP-alpha-D-galactose <=> UDP-glucose. UDP-glucose <=> UDP-alpha-D-galactose (R00291, EC 5.1.3.2). Catalysed by UDP-glucose 4-epimerase: galE (P7079_03535).

[Further reactions]
D-Tagatose 6-phosphate <=> D-Tagatose 1,6-bisphosphate. D-Tagatose 6-phosphate + ATP <=> D-Tagatose 1,6-bisphosphate + ADP (R03236, EC 2.7.1.11). Catalysed by 6-phosphofructokinase 1: P7079_02385.
D-Tagatose 6-phosphate <=> D-Tagatose 1,6-bisphosphate. CTP + D-Tagatose 6-phosphate <=> CDP + D-Tagatose 1,6-bisphosphate (R03237, EC 2.7.1.11). Catalysed by 6-phosphofructokinase 1: P7079_02385.
D-Tagatose 6-phosphate <=> D-Tagatose 1,6-bisphosphate. UTP + D-Tagatose 6-phosphate <=> UDP + D-Tagatose 1,6-bisphosphate (R03238, EC 2.7.1.11). Catalysed by 6-phosphofructokinase 1: P7079_02385.
D-Tagatose 6-phosphate <=> D-Tagatose 1,6-bisphosphate. ITP + D-Tagatose 6-phosphate <=> IDP + D-Tagatose 1,6-bisphosphate (R03239, EC 2.7.1.11). Catalysed by 6-phosphofructokinase 1: P7079_02385.
Galactitol => Galactitol 1-phosphate. Galactitol + Protein N(pi)-phospho-L-histidine <=> Galactitol 1-phosphate + Protein histidine (R05570, EC 2.7.1.200). Catalysed by galactitol PTS system EIIA component: P7079_00490; galactitol PTS system EIIB component: P7079_00485; galactitol PTS system EIIC component: P7079_00480.
Lactose => alpha-D-Glucose + D-Galactose. Lactose + H2O <=> alpha-D-Glucose + D-Galactose (R01678, EC 3.2.1.23). Catalysed by beta-galactosidase: P7079_02805.
alpha-D-Glucose <=> alpha-D-Glucose 6-phosphate. ATP + alpha-D-Glucose <=> ADP + alpha-D-Glucose 6-phosphate (R01786, EC 2.7.1.2). Catalysed by glucokinase: P7079_07445, P7079_07950.
Galactan => D-Galactose. Galactan + H2O <=> D-Galactose + Galactan (R01105, EC 3.2.1.23). Catalysed by beta-galactosidase: P7079_02805.
alpha-D-Galactosyl-(1->3)-1D-myo-inositol <=> D-Galactose + myo-Inositol. alpha-D-Galactosyl-(1->3)-1D-myo-inositol + H2O <=> myo-Inositol + D-Galactose (R01194, EC 3.2.1.22). Catalysed by alpha-galactosidase: P7079_03315.
Raffinose => Sucrose. Raffinose + H2O <=> D-Galactose + Sucrose (R01103, EC 3.2.1.22). Catalysed by alpha-galactosidase: P7079_03315.
Sucrose => D-Glucose + D-Fructose. Sucrose + H2O <=> D-Fructose + D-Glucose (R00801, EC 3.2.1.20). Catalysed by alpha-glucosidase: P7079_06080, P7079_06415.
Melibiose => D-Galactose + D-Glucose. Melibiose + H2O <=> D-Galactose + D-Glucose (R01101, EC 3.2.1.22). Catalysed by alpha-galactosidase: P7079_03315.
Stachyose => D-Galactose + Raffinose. Stachyose + H2O <=> Raffinose + D-Galactose (R03634, EC 3.2.1.22). Catalysed by alpha-galactosidase: P7079_03315.
D-Gal alpha 1->6D-Gal alpha 1->6D-Glucose => Melibiose + D-Galactose. D-Gal alpha 1->6D-Gal alpha 1->6D-Glucose + H2O <=> D-Galactose + Melibiose (R05549, EC 3.2.1.22). Catalysed by alpha-galactosidase: P7079_03315.
D-Glucose 1-phosphate <=> UDP-glucose. UTP + D-Glucose 1-phosphate <=> Diphosphate + UDP-glucose (R00289, EC 2.7.7.9). Catalysed by UTP--glucose-1-phosphate uridylyltransferase: P7079_08275.
D-Glucose 1-phosphate <=> alpha-D-Glucose 6-phosphate (R00959, EC 5.4.2.2). Catalysed by phosphoglucomutase: pgm (P7079_00640).
3-beta-D-Galactosyl-sn-glycerol <=> Glycerol + D-Galactose. 3-beta-D-Galactosyl-sn-glycerol + H2O <=> D-Galactose + Glycerol (R01104, EC 3.2.1.22). Catalysed by alpha-galactosidase: P7079_03315.
Epimelibiose <=> D-Mannose + D-Galactose. Epimelibiose + H2O <=> D-Mannose + D-Galactose (R01329, EC 3.2.1.22). Catalysed by alpha-galactosidase: P7079_03315.
Melibiitol <=> D-Sorbitol + D-Galactose. Melibiitol + H2O <=> D-Sorbitol + D-Galactose (R02926, EC 3.2.1.22). Catalysed by alpha-galactosidase: P7079_03315.
